Acetyl-CoA biosynthesis in Spirosoma aureum

Class: Metabolic intermediate biosynthesis. Proteins placed by automatic annotation (unreviewed entries).

Sub-pathway: acetyl-CoA from acetate
Step 1 of 2: acetate kinase (EC 2.7.2.1). Genes: ackA (G8759_21790, A0A6G9AS02)
  acetate + ATP = acetyl phosphate + ADP [RHEA:11352]
Step 2 of 2: phosphate acetyltransferase (EC 2.3.1.8). Genes: pta (G8759_21785, A0A6G9ARU7)
  acetyl-CoA + phosphate = acetyl phosphate + CoA [RHEA:19521]
